Organism: Marinobacter daqiaonensis. Proteins placed by automatic annotation (unreviewed entries).

Member: diacylglycerol O-acyltransferase (EC 2.3.1.20). Genes: SAMN05216203_1678 (A0A1I6HZD2)
  an acyl-CoA + a 1,2-diacyl-sn-glycerol = a triacyl-sn-glycerol + CoA [RHEA:10868]

Pathway: triacylglycerol biosynthesis (glycerolipid metabolism) in Marinobacter daqiaonensis.
